EMBL GEMs Bacillus anthracis str Sterne: Glyoxylate and dicarboxylate metabolism
Organism: Bacillus anthracis str Sterne
3 reactions and 3 genes.
The model file names no subsystems; reactions are grouped by the subsystem or pathway that their identifiers have in BiGG, VMH, KEGG or MetaCyc, so a group may be only a fragment of its pathway.

1. Glycolate oxidase (GLYCTO1), EC 1.1.3.15
   Glycolate + O2 -> Glyoxylate + Hydrogen peroxide  (cytosol)
   Genes: YP_027480.1

2. Glyoxylate oxidase (GLXO1)
   Glyoxylate + H2O + NAD+ -> 2 H+ + NADH + Oxalate  (cytosol)
   Genes: YP_029605.1

3. Glycine oxidase (GLYO1), EC 1.4.3.19, 1.4.3.3
   Glycine + H2O + O2 -> Glyoxylate + Hydrogen peroxide + Ammonium  (cytosol)
   Genes: YP_026972.1

Genes: YP_029605.1, YP_027480.1, YP_026972.1